Pathway: Chloroalkane and chloroalkene degradation - Kitasatospora dryopteridis KL5
KEGG pathway kdr00625
Organism: Kitasatospora dryopteridis KL5 (Prokaryotes > Bacteria > Actinomycetota > Kitasatosporales)
Projected from a reference pathway through KEGG orthologs, so not all of it need apply to this organism.
Only part of this genome's gene assignments is listed here.
Class: Metabolism > Xenobiotics biodegradation and metabolism

Reactions:
trans-3-Chloro-2-propene-1-ol => trans-3-Chloroallyl aldehyde. trans-3-Chloro-2-propene-1-ol + NAD+ <=> trans-3-Chloroallyl aldehyde + NADH + H+ (R05233, EC 1.1.1.1). Catalysed by acetaldehyde dehydrogenase / alcohol dehydrogenase: adhE (ACQ614_03295).
cis-3-Chloro-2-propene-1-ol => cis-3-Chloroallyl aldehyde. cis-3-Chloro-2-propene-1-ol + NAD+ <=> cis-3-Chloroallyl aldehyde + NADH + H+ (R05234, EC 1.1.1.1). Catalysed by acetaldehyde dehydrogenase / alcohol dehydrogenase: adhE.
